Nutrient uptake > transition metal homeostasis > regulation > regulatory protein (KIN17) of copper homeostasis
Physcomitrium patens, MapMan bin assignment (MapMan store resource 542)

Identifier: 25.4.2.2
Parent bin: Nutrient uptake > transition metal homeostasis > regulation

Genes assigned to this bin (1):
- pp3c24_1610v3.1
